A KEGG organism pathway
Organism: Billgrantia antri (Prokaryotes > Bacteria > other Gammaproteobacteria > Billgrantia)
Projected from a reference pathway through KEGG orthologs, so not all of it need apply to this organism.

Reactions
- di-trans,poly-cis-Undecaprenyl diphosphate => di-trans,poly-cis-Undecaprenyl phosphate. di-trans,poly-cis-Undecaprenyl diphosphate + H2O <=> di-trans,poly-cis-Undecaprenyl phosphate + Orthophosphate (R05627, EC 3.6.1.27). Catalysed by undecaprenyl-diphosphatase: HNO53_21255; undecaprenyl-diphosphatase: HNO53_18135.
- CDP-glycerol + 4-O-[(2R)-1-Glycerophospho]-N-acetyl-beta-D-mannosaminyl-(1->4)-N-acetyl-alpha-D-glucosaminyl-diphospho-ditrans,octacis-undecaprenol => (GlcNAc)1 (Gro)2 (ManNAc)1 (P)2 (PP-Und)1. CDP-glycerol + 4-O-[(2R)-1-Glycerophospho]-N-acetyl-beta-D-mannosaminyl-(1->4)-N-acetyl-alpha-D-glucosaminyl-diphospho-ditrans,octacis-undecaprenol <=> CMP + G13172 (R12868, EC 2.7.8.45). Catalysed by teichoic acid glycerol-phosphate transferase: HNO53_00800.
- UDP-N-acetyl-alpha-D-glucosamine => UDP-2-acetamido-4-dehydro-2,6-dideoxyglucose. UDP-N-acetyl-alpha-D-glucosamine <=> UDP-2-acetamido-4-dehydro-2,6-dideoxyglucose + H2O (R10266, EC 4.2.1.135). Catalysed by UDP-N-acetylglucosamine 4,6-dehydratase: HNO53_00775, HNO53_09865.

The pathway described above: Teichoic acid biosynthesis - Billgrantia antri
KEGG pathway hsv00552
Class: Metabolism > Glycan biosynthesis and metabolism
